Carbohydrate-active enzymes of one genome, by CAZy family (locus or protein name [GenBank protein]).
Glycoside Hydrolases (GH) in 40 proteins; GlycosylTransferases (GT) in 50 proteins; Carbohydrate Esterases (CE) in 7 proteins; Carbohydrate-Binding Modules (CBM) in 4 proteins

GH1
  RE8310_27030 [BFV36206.1]
  RE8310_20990 [BFV35602.1]
GH3
  RE8310_41990 [BFV37702.1]
  RE8310_10860 [BFV34589.1]
GH5
  RE8310_39180 [BFV37421.1]
  RE8310_14060 [BFV34909.1]
  RE8310_11130 [BFV34616.1]
GH13
  RE8310_18000 [BFV35303.1]
  RE8310_30400 [BFV36543.1]
  RE8310_27630 (TreY) [BFV36266.1]
GH15
  RE8310_06810 (Otsb_1) [BFV34184.1]
  RE8310_29780 [BFV36481.1]
GH19
  RE8310_23310 [BFV35834.1]
GH25
  RE8310_47610 [BFV38264.1]
GH43
  RE8310_13690 [BFV34872.1]
GH57
  RE8310_32700 [BFV36773.1]
GH63
  RE8310_47620 [BFV38265.1]
GH65
  RE8310_24200 [BFV35923.1]
  RE8310_22180 [BFV35721.1]
  RE8310_25250 (Otsb_2) [BFV36028.1]
GH76
  RE8310_40710 [BFV37574.1]
GH183
  RE8310_47910 [BFV38294.1]
  RE8310_31470 [BFV36650.1]
  RE8310_41820 [BFV37685.1]
GHnc
  RE8310_25530 [BFV36056.1]
  RE8310_09950 [BFV34498.1]
  RE8310_33550 [BFV36858.1]
  RE8310_47550 [BFV38258.1]
  RE8310_38750 [BFV37378.1]
  RE8310_13250 [BFV34828.1]
  RE8310_49070 [BFV38410.1]
  RE8310_13020 [BFV34805.1]
  RE8310_14870 [BFV34990.1]
  RE8310_14320 [BFV34935.1]
  RE8310_12470 [BFV34750.1]
  RE8310_12460 [BFV34749.1]
GHnc+CBM50
  RE8310_20290 [BFV35532.1]
GT1
  RE8310_19980 [BFV35501.1]
GT2
  RE8310_01790 [BFV33682.1]
  RE8310_47560 [BFV38259.1]
  RE8310_09810 [BFV34484.1]
  RE8310_41550 [BFV37658.1]
  RE8310_37130 (MftF) [BFV37216.1]
  RE8310_02360 [BFV33739.1]
  RE8310_02330 [BFV33736.1]
  RE8310_34640 [BFV36967.1]
  RE8310_02380 [BFV33741.1]
  RE8310_03010 [BFV33804.1]
  RE8310_46520 [BFV38155.1]
  RE8310_08160 [BFV34319.1]
  RE8310_28190 [BFV36322.1]
GT4
  RE8310_38770 (MshA) [BFV37380.1]
  RE8310_21060 [BFV35609.1]
  RE8310_27120 [BFV36215.1]
  RE8310_14790 (GlgA) [BFV34982.1]
  RE8310_32710 [BFV36774.1]
  RE8310_42080 [BFV37711.1]
  RE8310_28400 (PimB) [BFV36343.1]
  RE8310_26250 [BFV36128.1]
GT9
  RE8310_25850 (fragment) [BFV36088.1]
  RE8310_25860 (fragment) [BFV36089.1]
GT20
  RE8310_09860 [BFV34489.1]
  RE8310_07860 [BFV34289.1]
GT26
  RE8310_41560 [BFV37659.1]
GT28
  RE8310_28030 (MurG) [BFV36306.1]
GT35
  RE8310_18010 [BFV35304.1]
GT39
  RE8310_12370 [BFV34740.1]
GT51
  RE8310_04960 (Pona2) [BFV33999.1]
  RE8310_47250 [BFV38228.1]
  RE8310_47440 [BFV38247.1]
  RE8310_47390 [BFV38242.1]
GT53
  RE8310_17610 [BFV35264.1]
  RE8310_01980 [BFV33701.1]
  RE8310_01970 [BFV33700.1]
GT81
  RE8310_14740 [BFV34977.1]
GT85
  RE8310_02100 [BFV33713.1]
GT87
  RE8310_28290 [BFV36332.1]
  RE8310_40040 [BFV37507.1]
  RE8310_14410 (fragment) [BFV34944.1]
GT89
  RE8310_01820 (ZomB) [BFV33685.1]
GT94
  RE8310_41600 [BFV37663.1]
GT119
  RE8310_00250 [BFV33528.1]
  RE8310_03460 [BFV33849.1]
  RE8310_11370 [BFV34640.1]
  RE8310_28040 (FtsW) [BFV36307.1]
GTnc
  RE8310_22150 [BFV35718.1]
  RE8310_27100 [BFV36213.1]
CE1
  RE8310_01840 [BFV33687.1]
  RE8310_21110 [BFV35614.1]
  RE8310_09320 [BFV34435.1]
  RE8310_01830 [BFV33686.1]
CE14
  RE8310_38800 [BFV37383.1]
  RE8310_13290 (McA) [BFV34832.1]
  RE8310_14470 (MshB) [BFV34950.1]
CBM48+GH13
  RE8310_27650 (TreZ) [BFV36268.1]
  RE8310_27620 (GlgX) [BFV36265.1]
  RE8310_17990 (GlgB) [BFV35302.1]

This is Prescottella equi Kuma83-10.